Glycerophospholipid metabolism in Cryobacterium mannosilyticum

Class: Membrane lipid metabolism. Proteins placed by automatic annotation (unreviewed entries).

Member: glycerol-3-phosphate dehydrogenase [NAD(P)(+)] (EC 1.1.1.94); glycerol-3-phosphate dehydrogenase (NAD(+)) (EC 1.1.1.8). Genes: gpsA (E3O32_00385, A0A4R8WFF0)
  sn-glycerol 3-phosphate + NAD(+) = dihydroxyacetone phosphate + NADH + H(+) [RHEA:11092]
  sn-glycerol 3-phosphate + NADP(+) = dihydroxyacetone phosphate + NADPH + H(+) [RHEA:11096]
